SRR22360824_bin.21 (ParkinsonLab/Chicken_microbiome): L-isoleucine degradation I
Organism: Candidatus Gallimonas gallistercoris
3 reactions and 3 genes.

1. L-Leucine:2-oxoglutarate aminotransferase (rxn00806_c0), EC 2.6.1.42
   2-Oxoglutarate + L-Leucine <-> L-Glutamate + 4MOP  (cytosol)
   Genes: k141_3051_2035_923

2. L-Valine:2-oxoglutarate aminotransferase (rxn00903_c0), EC 2.6.1.42
   2-Oxoglutarate + L-Valine <-> L-Glutamate + 3-Methyl-2-oxobutanoate  (cytosol)
   Genes: k141_204485_17714_18532

3. L-Isoleucine:2-oxoglutarate aminotransferase (rxn01575_c0), EC 2.6.1.42
   2-Oxoglutarate + L-Isoleucine <-> L-Glutamate + 3MOP  (cytosol)
   Genes: k141_122065_148_1398